Lipoprotein biosynthesis (signal peptide cleavage) in Pseudorhodoplanes sinuspersici

Class: Protein modification. Proteins placed by automatic annotation (unreviewed entries).

Other members. Genes: lspA (CAK95_13290, A0A1W6ZRE3), lspA (CAK95_19720, A0A1W6ZWD5)
